One subsystem of AGORA2 Haemophilus parahaemolyticus CCUG 3716 3716T, a genome-scale metabolic model of Haemophilus parahaemolyticus CCUG 3716 3716T, version 2.01: 3 reactions and 6 genes.
Reactions are grouped by the subsystem they have in other AGORA2 strains.

1. Alanyl Aminopeptidase (Cys-Gly), EC 3.4.11.1, 3.4.11.2, 3.4.11.23, 3.4.13.-, 3.4.13.18
   L-cysteinylglycine + H2O → L-cysteine + Glycine  (cytoplasm)
   Genes: B0185_RS07355 or B0185_RS08415 or B0185_RS02040 or B0185_RS00825 or B0185_RS00700

2. Gamma-glutamyltransferase, EC 2.3.2.2
   L-cysteinylglycine + L-glutamate → Reduced glutathione + H2O  (cytoplasm)

3. glutathione disulfide reductase, EC 1.8.1.7
   2 Reduced glutathione + NADP+ ⇌ Oxidized glutathione + H+ + NADPH  (cytoplasm)
   Genes: B0185_RS05110

Genes: B0185_RS07355, B0185_RS08415, B0185_RS02040, B0185_RS00825, B0185_RS00700, B0185_RS05110

Subsystem: Glutathione metabolism